# External stimuli response > light > UV-A/blue light > zeitlupe-mediated photoperception > regulator protein (GIGANTEA)

Organism: Triticum dicoccoides
Source: MapMan bin assignment (PLAZA 5.0)

Genes assigned to this bin (2):
- LOC119267286 (protein GIGANTEA-like)
- LOC119275148 (protein GIGANTEA)

Identifier: 26.1.2.3.2
Parent bin: External stimuli response > light > UV-A/blue light > zeitlupe-mediated photoperception
